Isopentenyl diphosphate biosynthesis via mevalonate pathway in Salvator merianae

Class: Isoprenoid biosynthesis. Proteins placed by automatic annotation (unreviewed entries).

Sub-pathway: isopentenyl diphosphate from (R)-mevalonate
Step 1 of 3: mevalonate kinase (EC 2.7.1.36). Genes: ENSSMRG00000020858.1 (A0A8D0E5H9)
  (R)-mevalonate + ATP = (R)-5-phosphomevalonate + ADP + H(+) [RHEA:17065]
Step 2 of 3: phosphomevalonate kinase (EC 2.7.4.2). Genes: ENSSMRG00000006660.1 (A0A8D0BGN0)
  (R)-5-phosphomevalonate + ATP = (R)-5-diphosphomevalonate + ADP [RHEA:16341]
